KBase model GCF_000520015.2: Transport, Inner Membrane
Organism: Chania multitudinisentens RB-25
62 reactions and 116 genes.
The model file names no subsystems; reactions are grouped by the subsystem or pathway that their identifiers have in BiGG, VMH, KEGG or MetaCyc, so a group may be only a fragment of its pathway.

reaction | equation | compartment | EC | gene rule | PMID
D-galactose transport via ABC system | H2O [cytosol] + ATP [cytosol] + Galactose [extracellular space] => ADP [cytosol] + Phosphate [cytosol] + H+ [cytosol] + Galactose [cytosol] | several | - | Z042_RS19675 and Z042_RS19665 and Z042_RS19670 | -
D-galactose transport in via proton symport | H+ [extracellular space] + Galactose [extracellular space] <=> H+ [cytosol] + Galactose [cytosol] | several | - | Z042_RS20120 | -
D-xylose transport via ABC system | H2O [cytosol] + ATP [cytosol] + Xylose [extracellular space] => ADP [cytosol] + Phosphate [cytosol] + H+ [cytosol] + Xylose [cytosol] | several | - | Z042_RS21975 | -
D-xylose transport in via proton symport | H+ [extracellular space] + Xylose [extracellular space] <=> H+ [cytosol] + Xylose [cytosol] | several | - | Z042_RS04595 | -
Cob(1)alamin transport via ABC system | H2O [cytosol] + ATP [cytosol] + Cbl [extracellular space] => ADP [cytosol] + Phosphate [cytosol] + H+ [cytosol] + Cbl [cytosol] | several | 3.6.3.33 | Z042_RS16740 and Z042_RS04880 and Z042_RS16750 and Z042_RS22925 | -
D-glucosamine transport via PEP:Pyr PTS | Phosphoenolpyruvate [cytosol] + GLUM [extracellular space] <=> Pyruvate [cytosol] + D-Glucosamine phosphate [cytosol] | several | - | Z042_RS11495 | -
D-fructose transport via PEP:Pyr PTS | Phosphoenolpyruvate [cytosol] + D-Fructose [extracellular space] <=> Pyruvate [cytosol] + D-fructose-1-phosphate [cytosol] | several | - | Z042_RS12775 and Z042_RS11495 and Z042_RS02320 and Z042_RS02315 and Z042_RS12765 | -
mannitol transport via PEP:Pyr PTS | Phosphoenolpyruvate [cytosol] + D-Mannitol [extracellular space] <=> Pyruvate [cytosol] + D-mannitol-1-phosphate [cytosol] | several | - | Z042_RS03800 and Z042_RS11495 | -
maltose transport via PEP:Pyr PTS | Phosphoenolpyruvate [cytosol] + Maltose [extracellular space] <=> Pyruvate [cytosol] + maltose-6-phosphate [cytosol] | several | - | (Z042_RS04600 and Z042_RS06355) or (Z042_RS05135 and Z042_RS11495 and Z042_RS11890 and Z042_RS16295 and Z042_RS15845) | -
sucrose transport via PEP:Pyr PTS | Phosphoenolpyruvate [cytosol] + Sucrose [extracellular space] <=> Pyruvate [cytosol] + 6-Phosphosucrose [cytosol] | several | - | Z042_RS11495 | -
Galactitol transport via PEP:Pyr PTS | Phosphoenolpyruvate [cytosol] + Dulcose [extracellular space] <=> Pyruvate [cytosol] + Galactitol 1-phosphate [cytosol] | several | - | Z042_RS11495 | -
N-Acetyl-D-glucosamine transport via PEP:Pyr PTS | Phosphoenolpyruvate [cytosol] + N-Acetyl-D-glucosamine [extracellular space] <=> Pyruvate [cytosol] + N-Acetyl-D-glucosamine 6-phosphate [cytosol] | several | - | Z042_RS11495 and Z042_RS20940 | -
arbutin transport via PEP:Pyr PTS | Phosphoenolpyruvate [cytosol] + Ursin [extracellular space] <=> Pyruvate [cytosol] + Arbutin-6P [cytosol] | several | - | Z042_RS11495 and Z042_RS03350 | -
D-sorbitol transport via PEP:Pyr PTS | Phosphoenolpyruvate [cytosol] + Sorbitol [extracellular space] <=> Pyruvate [cytosol] + Sorbitol 6-phosphate [cytosol] | several | - | Z042_RS11495 and Z042_RS10985 and Z042_RS10980 and Z042_RS10975 | -
D-mannose transport via PEP:Pyr PTS | Phosphoenolpyruvate [cytosol] + D-Mannose [extracellular space] <=> Pyruvate [cytosol] + D-mannose-6-phosphate [cytosol] | several | - | Z042_RS18015 or (Z042_RS11495 and Z042_RS18010 and Z042_RS18005 and Z042_RS07680) | -
D-glucose transport via PEP:Pyr PTS | D-Glucose [extracellular space] + Phosphoenolpyruvate [cytosol] <=> Pyruvate [cytosol] + D-glucose-6-phosphate [cytosol] | several | - | (Z042_RS17325 and Z042_RS11490) or (Z042_RS11495 and Z042_RS17325 and Z042_RS11490) or (Z042_RS11890 and Z042_RS16295 and Z042_RS15845 and Z042_RS05135) | -
trehalose transport via PEP:Pyr PTS | Phosphoenolpyruvate [cytosol] + TRHL [extracellular space] <=> Pyruvate [cytosol] + Trehalose 6-phosphate [cytosol] | several | - | Z042_RS00195 and Z042_RS11495 | -
ATP phosphohydrolase (glycerol-3-phosphate-importing) | H2O [cytosol] + ATP [cytosol] + Glycerol-3-phosphate [extracellular space] => ADP [cytosol] + Phosphate [cytosol] + H+ [cytosol] + Glycerol-3-phosphate [cytosol] | several | 3.6.3.20, 7.6.2.j | (Z042_RS19225 and Z042_RS13345) or Z042_RS13330 or Z042_RS13340 or Z042_RS13335 | -
Succintate transport via proton symport (3 H) | Succinate [extracellular space] + 3 H+ [extracellular space] <=> Succinate [cytosol] + 3 H+ [cytosol] | several | - | Z042_RS01670 | -
succinate transport via proton symport (2 H) | Succinate [extracellular space] + 2 H+ [extracellular space] <=> Succinate [cytosol] + 2 H+ [cytosol] | several | - | Z042_RS03250 | -
nonpolar-amino-acid-transporting ATPase | H2O [cytosol] + ATP [cytosol] + L-Leucine [extracellular space] => ADP [cytosol] + Phosphate [cytosol] + H+ [cytosol] + L-Leucine [cytosol] | several | 3.6.3.22 | (Z042_RS23225 and Z042_RS02795) or (Z042_RS23215 and Z042_RS02805) or (Z042_RS02800 and Z042_RS23220) or (Z042_RS23210 and Z042_RS02810) or Z042_RS02815 | -
D-gluconate transport via proton symport, reversible | H+ [extracellular space] + GLCN [extracellular space] <=> H+ [cytosol] + GLCN [cytosol] | several | - | Z042_RS05460 | -
Xanthosine transport via proton symport | H+ [extracellular space] + Xanthosine [extracellular space] <=> H+ [cytosol] + Xanthosine [cytosol] | several | - | Z042_RS07805 | -
nonpolar-amino-acid-transporting ATPase | H2O [cytosol] + ATP [cytosol] + L-Methionine [extracellular space] => ADP [cytosol] + Phosphate [cytosol] + L-Methionine [cytosol] + H+ [cytosol] | several | 3.6.3.22 | Z042_RS10015 and Z042_RS10020 | -
ATP phosphohydrolase (polar-amino-acid-importing) | H2O [cytosol] + ATP [cytosol] + L-Histidine [extracellular space] => ADP [cytosol] + Phosphate [cytosol] + H+ [cytosol] + L-Histidine [cytosol] | several | 3.6.3.21 | (Z042_RS19655 and Z042_RS12270) or (Z042_RS19650 and Z042_RS12275) or Z042_RS12320 or (Z042_RS12280 and Z042_RS19645) | -
ethanesulfonate transport via ABC system | H2O [cytosol] + ATP [cytosol] + ethanesulfonate [extracellular space] => ADP [cytosol] + Phosphate [cytosol] + H+ [cytosol] + ethanesulfonate [cytosol] | several | - | Z042_RS18740 and Z042_RS18745 and Z042_RS18730 | -
ATP phosphohydrolase (taurine-importing) | H2O [cytosol] + ATP [cytosol] + Taurine [extracellular space] => ADP [cytosol] + Phosphate [cytosol] + H+ [cytosol] + Taurine [cytosol] | several | 3.6.3.36, 3.A.1.17.- | Z042_RS18740 and Z042_RS18745 and Z042_RS18730 | -
4-aminobutyrate/glutamate antiport | L-Glutamate [extracellular space] + GABA [cytosol] <=> L-Glutamate [cytosol] + GABA [extracellular space] | several | - | Z042_RS02260 | -
spermidine transport via ABC system | H2O [cytosol] + ATP [cytosol] + Spermidine [extracellular space] => ADP [cytosol] + Phosphate [cytosol] + H+ [cytosol] + Spermidine [cytosol] | several | 3.6.3.31 | Z042_RS10680 and Z042_RS19135 and Z042_RS19140 and Z042_RS10690 and Z042_RS10685 and Z042_RS19130 and Z042_RS10675 | -
Pantothenate sodium symporter | PAN [extracellular space] + Na+ [extracellular space] <=> PAN [cytosol] + Na+ [cytosol] | several | - | Z042_RS06505 | -
D-methionine transport via ABC system | H2O [cytosol] + ATP [cytosol] + D-Methionine [extracellular space] => ADP [cytosol] + Phosphate [cytosol] + H+ [cytosol] + D-Methionine [cytosol] | several | 7.4.2.j | Z042_RS10015 and Z042_RS10020 | -
L-asparate transport via proton symport (3 H) | L-Aspartate [extracellular space] + 3 H+ [extracellular space] <=> L-Aspartate [cytosol] + 3 H+ [cytosol] | several | - | Z042_RS01670 | -
Aspartate transport via proton symport (2 H) | L-Aspartate [extracellular space] + 2 H+ [extracellular space] <=> L-Aspartate [cytosol] + 2 H+ [cytosol] | several | - | Z042_RS03250 | -
ATP phosphohydrolase (polar-amino-acid-importing) | H2O [cytosol] + ATP [cytosol] + L-Lysine [extracellular space] => ADP [cytosol] + Phosphate [cytosol] + L-Lysine [cytosol] + H+ [cytosol] | several | 3.6.3.21 | Z042_RS20340 | -
putrescine transport via ABC system | H2O [cytosol] + ATP [cytosol] + Putrescine [extracellular space] => ADP [cytosol] + Phosphate [cytosol] + H+ [cytosol] + Putrescine [cytosol] | several | 3.6.3.31 | Z042_RS10680 and Z042_RS19135 and Z042_RS19140 and Z042_RS10690 and Z042_RS10685 and Z042_RS19130 and Z042_RS10675 | -
D-glucuronate transport via proton symport, reversible | H+ [extracellular space] + Glucuronate [extracellular space] <=> H+ [cytosol] + Glucuronate [cytosol] | several | 2.A.1.14.- | Z042_RS10860 | -
3-phenylpropionate transport via proton symport, reversible | H+ [extracellular space] + Phenylpropanoate [extracellular space] <=> H+ [cytosol] + Phenylpropanoate [cytosol] | several | - | Z042_RS10720 | -
L-arabinose transport via ABC system | H2O [cytosol] + ATP [cytosol] + L-Arabinose [extracellular space] => ADP [cytosol] + Phosphate [cytosol] + H+ [cytosol] + L-Arabinose [cytosol] | several | - | Z042_RS16355 or Z042_RS16350 or Z042_RS16345 | -
ATP phosphohydrolase (disaccharide-importing) | H2O [cytosol] + ATP [cytosol] + Amylotriose [extracellular space] => ADP [cytosol] + Phosphate [cytosol] + H+ [cytosol] + Amylotriose [cytosol] | several | 3.6.3.18 | (Z042_RS04600 and Z042_RS06355) or (Z042_RS06340 and Z042_RS06350 and Z042_RS06335 and Z042_RS06330) | -
D-galacturonate transport via proton symport, reversible | H+ [extracellular space] + D-Galacturonate [extracellular space] <=> H+ [cytosol] + D-Galacturonate [cytosol] | several | 2.A.1.14.- | Z042_RS10860 | -
Fumarate transport via proton symport (2 H) | 2 H+ [extracellular space] + Fumarate [extracellular space] <=> 2 H+ [cytosol] + Fumarate [cytosol] | several | - | Z042_RS03250 | -
ATP phosphohydrolase (polar-amino-acid-importing) | H2O [cytosol] + ATP [cytosol] + L-Aspartate [extracellular space] => ADP [cytosol] + Phosphate [cytosol] + L-Aspartate [cytosol] + H+ [cytosol] | several | 3.6.3.21 | Z042_RS21050 and Z042_RS21055 and Z042_RS21040 and Z042_RS21045 | -
Maltose-ABC transport | H2O [cytosol] + ATP [cytosol] + Maltose [extracellular space] => ADP [cytosol] + Phosphate [cytosol] + H+ [cytosol] + Maltose [cytosol] | several | 3.6.3.18, 3.6.3.19, 3.A.1.1.- | (Z042_RS04600 and Z042_RS06355) or Z042_RS06350 or (Z042_RS06340 and Z042_RS06335 and Z042_RS06330) | -
ATP phosphohydrolase (polar-amino-acid-importing) | H2O [cytosol] + ATP [cytosol] + L-Glutamate [extracellular space] => ADP [cytosol] + Phosphate [cytosol] + L-Glutamate [cytosol] + H+ [cytosol] | several | 3.6.3.21 | Z042_RS21050 and Z042_RS21045 and Z042_RS21055 and Z042_RS21040 | -
Isethionate transport via ABC system | H2O [cytosol] + ATP [cytosol] + Isethionate [extracellular space] => ADP [cytosol] + Phosphate [cytosol] + H+ [cytosol] + Isethionate [cytosol] | several | - | Z042_RS18740 and Z042_RS18745 and Z042_RS18730 | -
butanesulfonate transport via ABC system | H2O [cytosol] + ATP [cytosol] + butanesulfonate [extracellular space] => ADP [cytosol] + Phosphate [cytosol] + H+ [cytosol] + butanesulfonate [cytosol] | several | - | Z042_RS18740 and Z042_RS18745 and Z042_RS18730 | -
D-galactarte transport via proton symport, reversible | H+ [extracellular space] + D-Mucic acid [extracellular space] <=> H+ [cytosol] + D-Mucic acid [cytosol] | several | 2.A.3.1.- | Z042_RS23975 | -
Malate transport via proton symport (2 H) | 2 H+ [extracellular space] + L-Malate [extracellular space] <=> 2 H+ [cytosol] + L-Malate [cytosol] | several | - | Z042_RS03250 | -
formate transport in via proton symport | Formate [extracellular space] + H+ [extracellular space] <=> Formate [cytosol] + H+ [cytosol] | several | - | Z042_RS18925 | -
manganese transport in via proton symport | Mn2+ [extracellular space] + H+ [extracellular space] => Mn2+ [cytosol] + H+ [cytosol] | several | 2.A.55.-.- | Z042_RS11715 | -
ATP phosphohydrolase (polar-amino-acid-importing) | H2O [cytosol] + ATP [cytosol] + L-Arginine [extracellular space] => ADP [cytosol] + Phosphate [cytosol] + L-Arginine [cytosol] + H+ [cytosol] | several | 3.6.3.21, 3.A.1.3.- | Z042_RS19095 or Z042_RS19120 or Z042_RS19085 or Z042_RS19100 | -
arginine/ornithine antiporter | L-Arginine [extracellular space] + Ornithine [cytosol] <=> L-Arginine [cytosol] + Ornithine [extracellular space] | several | - | Z042_RS16135 | -
ornithine transport via ABC system | H2O [cytosol] + ATP [cytosol] + Ornithine [extracellular space] => ADP [cytosol] + Phosphate [cytosol] + Ornithine [cytosol] + H+ [cytosol] | several | 3.6.3.21 | Z042_RS20340 | -
monosaccharide-transporting ATPase | H2O [cytosol] + ATP [cytosol] + D-Ribose [extracellular space] => ADP [cytosol] + Phosphate [cytosol] + H+ [cytosol] + D-Ribose [cytosol] | several | 3.6.3.17 | Z042_RS19750 and Z042_RS02375 and Z042_RS04205 and Z042_RS02370 and Z042_RS06540 and Z042_RS04220 and Z042_RS04210 and Z042_RS04215 and Z042_RS09115 and Z042_RS19755 and Z042_RS02385 and Z042_RS09110 | -
sulfoacetate transport via ABC system | H2O [cytosol] + ATP [cytosol] + Sulfoacetate [extracellular space] => ADP [cytosol] + Phosphate [cytosol] + H+ [cytosol] + Sulfoacetate [cytosol] | several | - | Z042_RS18740 and Z042_RS18745 and Z042_RS18730 | -
maltohexaose transport via ABC system | H2O [cytosol] + ATP [cytosol] + Maltohexaose [extracellular space] => ADP [cytosol] + Phosphate [cytosol] + H+ [cytosol] + Maltohexaose [cytosol] | several | - | (Z042_RS04600 and Z042_RS06355) or Z042_RS06335 or Z042_RS06330 or Z042_RS06350 or Z042_RS06340 | -
nonpolar-amino-acid-transporting ATPase | H2O [cytosol] + ATP [cytosol] + L-Isoleucine [extracellular space] => ADP [cytosol] + Phosphate [cytosol] + H+ [cytosol] + L-Isoleucine [cytosol] | several | 3.6.3.22 | (Z042_RS23225 and Z042_RS02795) or (Z042_RS23215 and Z042_RS02805) or (Z042_RS02800 and Z042_RS23220) or (Z042_RS23210 and Z042_RS02810) | -
methanesulfonate transport via ABC system | H2O [cytosol] + ATP [cytosol] + methanesulfonate [extracellular space] => ADP [cytosol] + Phosphate [cytosol] + H+ [cytosol] + methanesulfonate [cytosol] | several | - | Z042_RS18740 and Z042_RS18745 and Z042_RS18730 | -
ATP phosphohydrolase (polar-amino-acid-importing) | H2O [cytosol] + ATP [cytosol] + L-Glutamine [extracellular space] => ADP [cytosol] + Phosphate [cytosol] + L-Glutamine [cytosol] + H+ [cytosol] | several | 3.6.3.21, 7.4.2.1 | Z042_RS22670 and Z042_RS19900 and Z042_RS19905 and Z042_RS22660 | -
nonpolar-amino-acid-transporting ATPase | H2O [cytosol] + ATP [cytosol] + L-Valine [extracellular space] => ADP [cytosol] + Phosphate [cytosol] + H+ [cytosol] + L-Valine [cytosol] | several | 3.6.3.22 | (Z042_RS23225 and Z042_RS02795) or (Z042_RS23215 and Z042_RS02805) or (Z042_RS02800 and Z042_RS23220) or (Z042_RS23210 and Z042_RS02810) | -
L-rhamnose transport via proton symport | H+ [extracellular space] + L-Rhamnose [extracellular space] <=> H+ [cytosol] + L-Rhamnose [cytosol] | several | - | Z042_RS04640 | -
thiamine transport via ABC system | H2O [cytosol] + ATP [cytosol] + Thiamin [extracellular space] => ADP [cytosol] + Phosphate [cytosol] + H+ [cytosol] + Thiamin [cytosol] | several | 7.6.2.p | Z042_RS23165 and Z042_RS23155 and Z042_RS23160 and Z042_RS12995 | -